Ligand: PPME1
Organism: Arabidopsis thaliana
Protein name: Pectinesterase PPME1

Receptors in cell-cell communication lists:
- PMR6 (Probable pectate lyase 13): listed by PlantPhoneDB; from STRING